Clusters of the STRING functional association network
Organism: Leishmania braziliensis

Mixed, incl. CH-like domain in sperm protein, and Kinesin binding: LBRM_05_0740, LBRM_10_1140, LBRM_17_0810, LBRM_19_0890, LBRM_23_1860, LBRM_25_1680
Glycosyltransferase (GlcNAc), and Myosin complex: LBRM_02_0270, LBRM_17_1130, LBRM_20_0970, LBRM_20_1870, LBRM_23_1470, LBRM_26_2420
ABC-type transporter activity, and Magnesium ion homeostasis: LBRM_03_0600, LBRM_06_0010, LBRM_06_0080, LBRM_11_0960, LBRM_11_1000, LBRM_11_1010, LBRM_11_1020, LBRM_11_1040, LBRM_12_0870, LBRM_15_0820, LBRM_15_0930, LBRM_16_0240, LBRM_16_0260, LBRM_18_0150, LBRM_18_0160, LBRM_19_0280, LBRM_20_0600, LBRM_20_1560, LBRM_20_2210, LBRM_23_0230, MRPA, LBRM_23_0420, LBRM_23_0480, LBRM_23_0740, LBRM_24_2110, LBRM_25_0480, LBRM_26_2600, LBRM_27_1050, LBRM_27_1060, LBRM_27_1840, LBRM_29_1000, LBRM_29_1750, LBRM_30_1450, LBRM_30_3020, LBRM_30_3060, LBRM_31_0600, LBRM_31_1500, LBRM_31_1510, LBRM_31_1520, PRP1, LBRM_32_2270, LBRM_32_3290, LBRM_32_3380, LBRM_33_2230, LBRM_33_3320, LBRM_33_3540, LBRM_34_3590, LBRM_34_3600, LBRM_34_5030, LBRM_35_3110
ABC transporter-like, ATP-binding domain, and Magnesium ion homeostasis: LBRM_03_0600, LBRM_06_0010, LBRM_06_0080, LBRM_11_0960, LBRM_11_1000, LBRM_11_1010, LBRM_11_1020, LBRM_11_1040, LBRM_12_0870, LBRM_15_0820, LBRM_15_0930, LBRM_16_0240, LBRM_16_0260, LBRM_18_0150, LBRM_18_0160, LBRM_19_0280, LBRM_20_0600, LBRM_20_1560, LBRM_20_2210, LBRM_23_0230, MRPA, LBRM_23_0420, LBRM_23_0480, LBRM_23_0740, LBRM_25_0480, LBRM_26_2600, LBRM_27_1050, LBRM_27_1840, LBRM_29_1000, LBRM_29_1750, LBRM_30_1450, LBRM_30_3020, LBRM_31_0600, LBRM_31_1500, LBRM_31_1510, LBRM_31_1520, PRP1, LBRM_32_2270, LBRM_32_3290, LBRM_32_3380, LBRM_33_3320, LBRM_33_3540, LBRM_35_3110
ABC transporter-like, ATP-binding domain: LBRM_06_0010, LBRM_06_0080, LBRM_11_0960, LBRM_11_1000, LBRM_11_1020, LBRM_12_0870, LBRM_15_0930, LBRM_19_0280, LBRM_20_0600, LBRM_20_1560, LBRM_23_0230, MRPA, LBRM_23_0420, LBRM_23_0480, LBRM_23_0740, LBRM_25_0480, LBRM_26_2600, LBRM_27_1840, LBRM_29_1000, LBRM_29_1750, LBRM_30_1450, LBRM_31_1500, LBRM_31_1510, LBRM_31_1520, PRP1, LBRM_32_2270, LBRM_32_3380, LBRM_33_3320, LBRM_33_3540, LBRM_35_3110
ABC-type transporter activity: LBRM_06_0010, LBRM_06_0080, LBRM_11_0960, LBRM_11_1020, LBRM_12_0870, LBRM_15_0930, LBRM_19_0280, LBRM_20_0600, LBRM_23_0230, MRPA, LBRM_23_0740, LBRM_25_0480, LBRM_26_2600, LBRM_27_1840, LBRM_29_1000, LBRM_31_1500, LBRM_31_1510, LBRM_31_1520, PRP1, LBRM_32_3380, LBRM_33_3320, LBRM_33_3540, LBRM_35_3110
ABC transporter transmembrane region, and ABC transporters in lipid homeostasis: LBRM_06_0010, LBRM_06_0080, LBRM_15_0930, LBRM_19_0280, LBRM_20_0600, LBRM_23_0230, MRPA, LBRM_26_2600, LBRM_29_1000, LBRM_31_1500, LBRM_31_1520, PRP1, LBRM_33_3320, LBRM_35_3110
ABC transporters, and ABC transporter family G domain: LBRM_06_0080, LBRM_15_0930, LBRM_23_0230, MRPA, LBRM_26_2600, LBRM_31_1500, PRP1, LBRM_35_3110
Type 1 protein exporter, and ABC-2 family transporter protein: LBRM_11_0960, LBRM_11_1020, LBRM_12_0870, LBRM_23_0740, LBRM_25_0480, LBRM_32_3380
Magnesium ion homeostasis, and Ciliary pocket: LBRM_16_0240, LBRM_16_0260, LBRM_18_0150, LBRM_18_0160, LBRM_32_3290
Small-subunit processome: LBRM_19_0990, LBRM_19_1360, LBRM_28_0750, LBRM_32_0210, LBRM_34_0660, LBRM_34_3860
Xenobiotic transmembrane transporter activity, and Mitochondrial RNA processing: LBRM_24_2110, LBRM_30_3060, LBRM_33_2230, LBRM_34_3590, LBRM_34_5030
Coenzyme A biosynthetic process, and CobW/HypB/UreG, nucleotide-binding domain: LBRM_18_0310, LBRM_19_1380, LBRM_21_1560, LBRM_22_1430, LBRM_22_1560, LBRM_25_1460, LBRM_28_0150, LBRM_30_1590, LBRM_32_2280, LBRM_35_3390, LBRM_20_5010
Coenzyme A biosynthetic process: LBRM_19_1380, LBRM_25_1460, LBRM_28_0150, LBRM_30_1590, LBRM_32_2280
HIT domain, and AAA domain: LBRM_09_1290, LBRM_14_0240, LBRM_23_1160, LBRM_28_1270, LBRM_29_0650
Mixed, incl. Ion transport by P-type ATPases, and Transition metal ion transport: LBRM_01_0100, LBRM_03_0860, LBRM_04_0030, LBRM_04_0050, LBRM_05_0620, LBRM_06_0630, LBRM_07_0700, LBRM_07_0720, LBRM_07_1110, LBRM_09_0630, LBRM_09_1080, LBRM_10_0660, LBRM_13_1380, LBRM_13_1400, LBRM_14_0380, MGT1, LBRM_16_1230, LBRM_17_0590, LBRM_19_0630, LBRM_19_1650, LBRM_19_1720, LBRM_20_2190, LbrM_21_2130, MGT2, LBRM_25_1810, LBRM_26_1050, LBRM_27_0220, LBRM_27_1000, LbrM_27_2850, LBRM_28_2120, LBRM_29_2100, LBRM_29_2840, LBRM_30_1670, LBRM_30_2210, LBRM_30_2830, LBRM_30_3730, LBRM_31_2340, LBRM_31_2430, LbrM_31_3710, LbrM.32.0580, LBRM_33_1200, LBRM_33_2370, LBRM_34_1990, LBRM_34_3310, LBRM_34_3970, AAT11, LBRM_35_2450, LBRM_35_5390, LBRM_35_6380
Mixed, incl. Ion transport by P-type ATPases, and Transition metal ion transport: LBRM_01_0100, LBRM_03_0860, LBRM_04_0030, LBRM_04_0050, LBRM_05_0620, LBRM_07_0700, LBRM_07_0720, LBRM_07_1110, LBRM_09_0630, LBRM_09_1080, LBRM_10_0660, LBRM_13_1380, LBRM_13_1400, LBRM_16_1230, LBRM_17_0590, LBRM_19_0630, LBRM_19_1650, LBRM_19_1720, LBRM_20_2190, LBRM_25_1810, LBRM_27_0220, LBRM_27_1000, LBRM_29_2100, LBRM_29_2840, LBRM_30_1670, LBRM_30_2210, LBRM_30_3730, LBRM_31_2430, LbrM.32.0580, LBRM_33_1200, LBRM_33_2370, LBRM_34_1990, LBRM_34_3310, LBRM_34_3970
Ion transport by P-type ATPases, and CDC50/LEM3 family: LBRM_04_0030, LBRM_04_0050, LBRM_07_0700, LBRM_07_0720, LBRM_07_1110, LBRM_09_0630, LBRM_09_1080, LBRM_13_1380, LBRM_13_1400, LBRM_16_1230, LBRM_17_0590, LBRM_19_1720, LBRM_20_2190, LBRM_30_2210, LbrM.32.0580, LBRM_33_1200, LBRM_34_1990, LBRM_34_3310
Ion transport by P-type ATPases: LBRM_04_0030, LBRM_04_0050, LBRM_07_0700, LBRM_07_0720, LBRM_07_1110, LBRM_13_1380, LBRM_13_1400, LBRM_17_0590, LBRM_19_1720, LBRM_20_2190, LbrM.32.0580, LBRM_33_1200, LBRM_34_1990
P-type ion transporter activity: LBRM_04_0050, LBRM_07_0720, LBRM_07_1110, LBRM_13_1380, LBRM_33_1200, LBRM_34_1990
CDC50/LEM3 family, and P-type ATPase, N-terminal: LBRM_09_0630, LBRM_09_1080, LBRM_16_1230, LBRM_30_2210, LBRM_34_3310
Mixed, incl. Transition metal ion transport, and Copper ion binding: LBRM_01_0100, LBRM_03_0860, LBRM_10_0660, LBRM_19_1650, LBRM_25_1810, LBRM_27_0220, LBRM_29_2100, LBRM_29_2840, LBRM_30_1670, LBRM_31_2430, LBRM_33_2370, LBRM_34_3970
Copper ion binding, and Cation efflux family: LBRM_01_0100, LBRM_03_0860, LBRM_10_0660, LBRM_19_1650, LBRM_25_1810, LBRM_33_2370
Mixed, incl. RNA 5-end processing, and Nucleolar protein Nop56/Nop58: LBRM_10_0210, LBRM_23_0040, LBRM_25_0380, LBRM_26_1720, LBRM_35_4830
Mixed, incl. CorA, transmembrane region, and Choline transporter-like: LBRM_06_0630, LBRM_14_0380, MGT1, LbrM_21_2130, MGT2, LBRM_26_1050, LbrM_27_2850, LBRM_28_2120, LBRM_30_2830, LBRM_31_2340, LbrM_31_3710, AAT11, LBRM_35_2450, LBRM_35_5390, LBRM_35_6380
Mixed, incl. VHS domain, and Amino acid permease: LbrM_21_2130, LBRM_28_2120, LBRM_31_2340, LbrM_31_3710, AAT11, LBRM_35_5390, LBRM_35_6380
CorA, cytoplasmic domain, and Extracellular organelle: LBRM_06_0630, MGT1, MGT2, LBRM_26_1050, LBRM_30_2830
Ligand-gated channel activity, and Domain of unknown function DUF4201: LBRM_09_0860, LBRM_14_0790, LBRM_19_0960, LBRM_20_3700, LBRM_33_2510
Mixed, incl. Calpain-like thiol protease family., and PAP/25A-associated: LBRM_02_0430, LBRM_07_1140, LBRM_14_0930, LBRM_18_1160, LBRM_20_0290, LBRM_20_1130, LBRM_20_2020, LBRM_20_2030, REH2, LBRM_21_0160, LBRM_22_0580, LBRM_23_0630, LBRM_25_1350, LBRM_26_0410, LBRM_26_1160, LBRM_27_0600, LBRM_27_0620, LBRM_27_2140, LBRM_28_0050, LBRM_28_0820, LBRM_30_0270, LBRM_30_0790, LBRM_31_0510, LBRM_31_0620, LBRM_32_1060, LBRM_32_2680, LBRM_32_2690, LBRM_33_2000, LBRM_35_0820, LBRM_35_7300, LBRM_20_5380, LBRM_20_5430, LBRM_20_5890, LBRM_29_0620
Mixed, incl. PAP/25A-associated, and Calpain-like thiol protease family.: LBRM_02_0430, LBRM_07_1140, LBRM_14_0930, LBRM_18_1160, LBRM_20_0290, REH2, LBRM_21_0160, LBRM_22_0580, LBRM_26_0410, LBRM_26_1160, LBRM_28_0050, LBRM_28_0820, LBRM_30_0270, LBRM_30_0790, LBRM_32_1060, LBRM_32_2680, LBRM_32_2690, LBRM_33_2000, LBRM_35_0820, LBRM_35_7300, LBRM_20_5430, LBRM_20_5890
Mixed, incl. PAP/25A-associated, and Zinc finger C2H2-type: LBRM_02_0430, LBRM_07_1140, LBRM_14_0930, REH2, LBRM_22_0580, LBRM_26_0410, LBRM_26_1160, LBRM_28_0050, LBRM_28_0820, LBRM_30_0270, LBRM_30_0790, LBRM_32_2680, LBRM_32_2690, LBRM_33_2000, LBRM_35_0820, LBRM_35_7300, LBRM_20_5890
Mixed, incl. PAP/25A-associated, and RNA ligase: LBRM_02_0430, LBRM_07_1140, LBRM_14_0930, REH2, LBRM_22_0580, LBRM_26_0410, LBRM_32_2690, LBRM_35_0820, LBRM_35_7300, LBRM_20_5890
PAP/25A-associated, and RNA ligase: LBRM_02_0430, LBRM_14_0930, LBRM_26_0410, LBRM_35_7300, LBRM_20_5890
Mixed, incl. Fumarylacetoacetase-like, C-terminal domain superfamily, and PAP/25A-associated: LBRM_26_1160, LBRM_28_0050, LBRM_28_0820, LBRM_30_0270, LBRM_30_0790, LBRM_32_2680, LBRM_33_2000
Peptidase C2, calpain family, and Zinc knuckle CX2CX3GHX4C: LBRM_20_1130, LBRM_20_2020, LBRM_20_2030, LBRM_23_0630, LBRM_25_1350, LBRM_27_0620, LBRM_27_2140, LBRM_31_0620, LBRM_20_5380, LBRM_29_0620
Mixed, incl. Zinc knuckle CX2CX3GHX4C, and Leucine Rich repeat: LBRM_20_1130, LBRM_20_2020, LBRM_20_2030, LBRM_23_0630, LBRM_29_0620
Endosomal Sorting Complex Required For Transport (ESCRT), and Degradation of the extracellular matrix: LBRM_04_0490, LBRM_05_0720, LBRM_12_0210, LBRM_13_1220, LBRM_14_1240, LBRM_16_0940, LBRM_19_1050, LBRM_20_2940, LBRM_26_0400, LBRM_26_1280, LBRM_27_1390, LBRM_27_1580, LBRM_27_1770, LBRM_28_0590, VPS4, LBRM_30_1980, LBRM_31_0520, LBRM_32_1080, LBRM_33_2180, LBRM_33_2290, LBRM_33_2440, LBRM_33_3230, LBRM_34_0580, LBRM_34_2360, LBRM_34_4380, LBRM_35_0390, LBRM_35_0900, LBRM_35_3670, LBRM_35_4080, LBRM_35_5420, LBRM_20_5340, LBRM_20_5410
Endosomal Sorting Complex Required For Transport (ESCRT), and ESCRT III complex: LBRM_04_0490, LBRM_05_0720, LBRM_12_0210, LBRM_13_1220, LBRM_14_1240, LBRM_16_0940, LBRM_19_1050, LBRM_20_2940, LBRM_26_0400, LBRM_26_1280, LBRM_27_1390, LBRM_27_1580, LBRM_27_1770, LBRM_28_0590, VPS4, LBRM_32_1080, LBRM_33_2180, LBRM_33_2290, LBRM_33_2440, LBRM_33_3230, LBRM_34_0580, LBRM_34_2360, LBRM_34_4380, LBRM_35_0390, LBRM_35_3670, LBRM_35_4080, LBRM_35_5420
Endosomal Sorting Complex Required For Transport (ESCRT), and ESCRT III complex: LBRM_05_0720, LBRM_13_1220, LBRM_14_1240, LBRM_16_0940, LBRM_19_1050, LBRM_20_2940, LBRM_26_0400, LBRM_26_1280, LBRM_27_1580, LBRM_27_1770, VPS4, LBRM_32_1080, LBRM_33_2180, LBRM_33_2440, LBRM_33_3230, LBRM_34_0580, LBRM_34_2360, LBRM_34_4380, LBRM_35_0390, LBRM_35_3670, LBRM_35_4080, LBRM_35_5420
Endosomal Sorting Complex Required For Transport (ESCRT): LBRM_05_0720, LBRM_14_1240, LBRM_16_0940, LBRM_19_1050, LBRM_20_2940, LBRM_26_0400, LBRM_26_1280, LBRM_27_1580, VPS4, LBRM_32_1080, LBRM_33_2180, LBRM_34_0580, LBRM_34_4380, LBRM_35_0390, LBRM_35_3670, LBRM_35_4080, LBRM_35_5420
